Organism: Fomitopsis schrenkii. Proteins placed by automatic annotation (unreviewed entries).

Member: glutamate synthase (NADH) (EC 1.4.1.14). Genes: FOMPIDRAFT_1044546 (S8ELY4)
  2 L-glutamate + NAD(+) = L-glutamine + 2-oxoglutarate + NADH + H(+) [RHEA:13753]

Pathway: nitrogen metabolism (energy metabolism) in Fomitopsis schrenkii.
